Organism: Homo sapiens
Evidence: text mining, prediction, high-throughput screens or automatic expansion of pathway diagrams; not curated as such by hand

Text-mined or predicted regulation:
IL6 (Interleukin-6) acts on [this gene product] [REACH; PMID 19701241, 27125199]
GSK3B (Glycogen synthase kinase-3 beta) acts on [this gene product] [NetworKIN; PMID 17570479]
MAPK14 (Mitogen-activated protein kinase 14) acts on [this gene product] [NetworKIN; PMID 17570479]
AR (Androgen receptor) regulates transcription of [this gene product] [HTRIdb, RegNetwork, TRED, DoRothEA confidence D; PMID 20610535]
STAT1 (Signal transducer and activator of transcription 1-alpha/beta) regulates transcription of [this gene product] [PAZAR, DoRothEA confidence D; PMID 17558387]
Transcription factors without a cited paper, each regulates transcription of [this gene product]: BATF [HOCOMOCO, ReMap, DoRothEA confidence C]; BHLHE22, BMAL1, CEBPG, EOMES, GATA1, GFI1B, GRHL2, GTF2B, HMBOX1, HOXC11, IKZF1, MEIS2, NFE2, NFKB2, PAX8, PBX2, PBX3, PKNOX1, POU2F2, POU5F1, RELA, RELB, SETDB1, SIX2, SOX11, SOX2, SOX6, TAL1, ZEB2, ZNF644 [ReMap, DoRothEA confidence D]; CEBPA, E2F1, EGR1, ETS1, FOS, FOXA1, HNF4A, TFAP2C [PAZAR, DoRothEA confidence D]; CTCF [ARACNe-GTEx, PAZAR, DoRothEA confidence D]; GATA2, SPI1 [PAZAR, ReMap, DoRothEA confidence B]; GATA3 [JASPAR, PAZAR, DoRothEA confidence C]; NFKB1, POU4F2 [JASPAR, ReMap, DoRothEA confidence C]; RARA, RARB, RARG [RegNetwork, TRED, DoRothEA confidence D]; SMAD4, ZNF143 [ARACNe-GTEx, ReMap, DoRothEA confidence C]
Phosphorylation at Ser22 by MAPK1 [PhosphoNetworks]
Phosphorylation at Ser103 by ATM [REACH; PMID 21550420]
Phosphorylation at Ser372 by MAPK14 [KEA; PMID 17570479]
Phosphorylation at Ser395 by CDK1 [KEA; PMID 17570479]
Phosphorylation at Ser517 by CDK1 [KEA; PMID 17570479]; MAPK14 [KEA; PMID 17570479]; MAPK1 [PhosphoNetworks]
Phosphorylation at Ser565 by ATM [REACH; PMID 21550420]
Phosphorylation at Ser566 by ATM [REACH; PMID 21550420]
Phosphorylation at Ser569 by ATM [REACH; PMID 21550420]
Phosphorylation at Ser582 by ATM [REACH; PMID 21550420]
Phosphorylation at Ser1033 by GSK3B [KEA; PMID 17570479]; MAPK14 [KEA; PMID 17570479]; MAPK1 [PhosphoNetworks]
Phosphorylation at Thr1179 by IL6 [REACH; PMID 19701241, 27125199]; GSK3B [KEA; PMID 17570479]; MAPK14 [KEA; PMID 17570479]
Phosphorylation at Ser1185 by IL6 [REACH; PMID 19701241, 27125199]; CDK1 [KEA; PMID 17570479]; MAPK14 [KEA; PMID 17570479]

Target: NCOA1
Identifier: Q15788
Protein name: Nuclear receptor coactivator 1